L-arginine degradation via AST pathway in Ectopseudomonas toyotomiensis

Class: Amino-acid degradation. Proteins placed by automatic annotation (unreviewed entries).

Sub-pathway: L-glutamate and succinate from L-arginine
Step 2 of 5: N-succinylarginine dihydrolase (EC 3.5.3.23). Genes: astB (SAMN05216177_103121, A0A1I5QTI1)
  N(2)-succinyl-L-arginine + 2 H2O + 2 H(+) = N(2)-succinyl-L-ornithine + 2 NH4(+) + CO2 [RHEA:19533]
Step 4 of 5: succinylglutamate-semialdehyde dehydrogenase (EC 1.2.1.71). Genes: astD (SAMN05216177_103120, A0A1I5QTJ4)
  N-succinyl-L-glutamate 5-semialdehyde + NAD(+) + H2O = N-succinyl-L-glutamate + NADH + 2 H(+) [RHEA:10812]
Step 5 of 5: succinylglutamate desuccinylase (EC 3.5.1.96). Genes: astE (SAMN05216177_103123, A0A1I5QTZ9)
  N-succinyl-L-glutamate + H2O = L-glutamate + succinate [RHEA:15169]
